Thiamine diphosphate biosynthesis in Actinocatenispora sera

Class: Cofactor biosynthesis. Proteins placed by automatic annotation (unreviewed entries).

Sub-pathway: thiamine diphosphate from thiamine phosphate
Step 1 of 1: thiamine-phosphate kinase (EC 2.7.4.16). Genes: thiL (Asera_52530, A0A810L8E5)
  thiamine phosphate + ATP = thiamine diphosphate + ADP [RHEA:15913]
